Target: Nptn
Organism: Mus musculus (translated from human by orthology)
Identifier: P97300
Protein name: Neuroplastin

Regulation collected from pathway and interaction resources:
- Il2rb (Interleukin-2 receptor subunit beta) acts on Nptn [Cellinker; PMID 8507186]
- Pip (Prolactin-inducible protein homolog) acts on Nptn [CellTalkDB, Fantom5, STRING, iTALK; PMID 32196115]
- Ar (Androgen receptor) regulates transcription of Nptn [HTRIdb; PMID 20610535]